L-valine biosynthesis in Natrialba hulunbeirensis JCM 10989

Class: Amino-acid biosynthesis. Proteins placed by automatic annotation (unreviewed entries).

Sub-pathway: L-valine from pyruvate
Step 1 of 4: acetolactate synthase (EC 2.2.1.6). Genes: C483_05243 (M0A425)
  2 pyruvate + H(+) = (2S)-2-acetolactate + CO2 [RHEA:25249]
Step 2 of 4: ketol-acid reductoisomerase (NADP(+)) (EC 1.1.1.86); ketol-acid reductoisomerase [NAD(P)(+)] (EC 1.1.1.383); ketol-acid reductoisomerase (NAD(+)) (EC 1.1.1.382). Genes: ilvC (C483_05253, M0A4T0)
  (2R)-2,3-dihydroxy-3-methylbutanoate + NADP(+) = (2S)-2-acetolactate + NADPH + H(+) [RHEA:22068]
  (2R,3R)-2,3-dihydroxy-3-methylpentanoate + NADP(+) = (S)-2-ethyl-2-hydroxy-3-oxobutanoate + NADPH + H(+) [RHEA:13493]
  (2R)-2,3-dihydroxy-3-methylbutanoate + NAD(+) = (2S)-2-acetolactate + NADH + H(+) [RHEA:30627]
Step 4 of 4: branched-chain-amino-acid transaminase (EC 2.6.1.42). Genes: ilvE (C483_05023, M0A3F2)
  L-valine + 2-oxoglutarate = 3-methyl-2-oxobutanoate + L-glutamate [RHEA:24813]
  L-leucine + 2-oxoglutarate = 4-methyl-2-oxopentanoate + L-glutamate [RHEA:18321]
  L-isoleucine + 2-oxoglutarate = (S)-3-methyl-2-oxopentanoate + L-glutamate [RHEA:24801]

Not placed at a step:
Other members. Genes: C483_05248 (M0A3K1)
